# Chromatin organisation > post-translational histone modification > histone lysine methylation > class-I histone methyltransferase activities > PRC2 histone methylation complex > VRN/FIS/EMF core subcomplexes > catalytic component CLF/SWN/MEA

Organism: Citrus clementina
Source: MapMan bin assignment (PLAZA 5.0)

Genes assigned to this bin (2):
- LOC18036917 (histone-lysine N-methyltransferase CLF)
- LOC18047501 (histone-lysine N-methyltransferase EZA1)

Identifier: 12.3.3.2.1.1.4
Parent bin: Chromatin organisation > post-translational histone modification > histone lysine methylation > class-I histone methyltransferase activities > PRC2 histone methylation complex > VRN/FIS/EMF core subcomplexes
